Organism: Flavobacterium saccharophilum. Proteins placed by automatic annotation (unreviewed entries).

Sub-pathway: chorismate from D-erythrose 4-phosphate and phosphoenolpyruvate
Step 3 of 7: 3-dehydroquinate dehydratase (EC 4.2.1.10). Genes: aroQ (SAMN05444366_3511, A0A1M7JVS6)
  3-dehydroquinate = 3-dehydroshikimate + H2O [RHEA:21096]
Step 5 of 7: shikimate kinase (EC 2.7.1.71). Genes: aroK (SAMN05444366_3305, A0A1M7JCY5)
  shikimate + ATP = 3-phosphoshikimate + ADP + H(+) [RHEA:13121]
Step 6 of 7: 3-phosphoshikimate 1-carboxyvinyltransferase (EC 2.5.1.19). Genes: aroA (SAMN05444366_0031, A0A1M6YXM0)
  3-phosphoshikimate + phosphoenolpyruvate = 5-O-(1-carboxyvinyl)-3-phosphoshikimate + phosphate [RHEA:21256]
Step 7 of 7: chorismate synthase (EC 4.2.3.5). Genes: aroC (SAMN05444366_2110, A0A1M7FGW0)
  5-O-(1-carboxyvinyl)-3-phosphoshikimate = chorismate + phosphate [RHEA:21020]

Pathway: chorismate biosynthesis (metabolic intermediate biosynthesis) in Flavobacterium saccharophilum.
